Organism: Ricinus communis
Source: CastorbeanCyc enzyme list, placed on PMN pathways by enzyme name (computationally predicted pathway/genome database)

Reactions in order:
1. benzyl alcohol + acetyl-CoA => benzyl acetate + coenzyme A (EC 2.3.1.224)
   no enzyme is linked to this step in the database
2. benzyl alcohol + benzoyl-CoA => benzyl benzoate + coenzyme A (EC 2.3.1.196)
   enzyme: benzoyl-CoA:benzyl alcohol benzoyltransferase, encoded by 30148.T000052, 30148.T000057, 30148.T000058, 30148.T000059, 30148.T000061, 30148.T000064, 29822.T000178, 31841.T000001
3. S-adenosyl-L-methionine + salicylate => methylsalicylate + S-adenosyl-L-homocysteine (EC 2.1.1.274)
   enzyme: salicylate 1-O-methyltransferase, encoded by 29409.T000005, 29409.T000007, 29409.T000014, 29409.T000015, 29409.T000016, 30131.T000218, 29634.T000041, 29634.T000043, 33373.T000001
4. S-adenosyl-L-methionine + benzoate => methyl benzoate + S-adenosyl-L-homocysteine (EC 2.1.1.273)
   enzyme: S-adenosyl-L-methionine:benzoic acid carboxymethyltransferase, encoded by 29409.T000014, 30131.T000218, 33373.T000001

Genes (17): 30148.T000052, 30148.T000057, 30148.T000058, 30148.T000059, 30148.T000061, 30148.T000064, 29822.T000178, 31841.T000001, 29409.T000005, 29409.T000007, 29409.T000014, 29409.T000015, 29409.T000016, 30131.T000218, 29634.T000041, 29634.T000043, 33373.T000001

The pathway described above is: volatile benzenoid biosynthesis I (ester formation)

Identifier: PWY-4203
Pathway class: Volatile Benzenoid Biosynthesis
Evidence in the reference record: author statement, experimental
References: PMID 15326281, 12732318, 9489012, 14617060, 12226525

Summary (from the reference record of this pathway):
General information: A broad variety of volatile ester compounds have been found to constitute components of complex cocktails in numerous plants emitted to serve in both reproductive and vegetative processes. More than 1.000 low-molecular-weight organic compounds have been identified to date [PMID 15326281], most of them components of floral scents. The flower volatiles function as pollinator attractants but may also be involved in defense mechanism, such as airborne signals to attract natural predators of herbivores [PMID 12732318], to directly repel herbivores or to activate defense-related genes in neighboring plants or healthy tissue in infected plants. Methylbenzoate, methylsalicylate, benzylbenzoate and benzylacetate are found and investigated in floral scents of Clarkia breweri and Arabidopsis thaliana. Together with cinnamoic esters, terpenoids, fatty acid derivatives, C5-branched compounds, and various nitrogen and sulfur containing compounds [PMID 15326281] benzenoid esters form the core of physiologically active volatiles in plants. Certain volatiles such as methylsalicylate and methyl jasmonate (jasmonic acid biosynthesis) are also thought to be involved in cell-to-cell signaling. Special information: The acetyl CoA:acetyl alcohol acetyltransferase (BEAT) catalyzes the formation of benzylacetate in Clarkia breweri which represents 20 to 40% of the total scent output of this plant. Two other major volatiles benzylbenzoate and methylsalicylate account for 5% each of the scent [PMID 9489012]. In Arabidopsis thaliana the emission of methylsalicylate and methylbenzoate has been observed as a response to biotic and abiotic stress. The enzyme(s) catalyzing those reactions SAMT (salicylic acid methyltransferase) and BAMT (benzoic acid methyltransferase) - together with the THeobromine synthase termed as SABATH family - represent a structural related group with no significant sequence similarity to other methyltransferases. The Arabidopsis thaliana gene AtBSMT1 and its ortholog in Arabidopsis lyrata (AlBSMT1) can use both substrates (salicylic acid, benzoic acid) but express different substrate affinities [PMID 14617060]. Benzoyl-coenzyme A (CoA):benzyl alcohol benzoyl transferase (BEBT) identified from Clarkia breweri catalyzes the formation of benzylbenzoate (a major volatile) with a broader substrate specificity towards other alcohols and acetyl CoAs. Interestingly, the most similar protein to BEBT found in Arabidopsis does not accept benzoyl CoA but catalyzes the formation of cis-3-hexen-1-yl acetate, another green-leaf volatile using acetyl CoA as substrate [PMID 12226525].
